RNA degradation - Natrinema halophilum
KEGG pathway haly03018
Organism: Natrinema halophilum (Prokaryotes > Archaea > Methanobacteriota > Natrinema)
Derived from the reference map by orthology, which does not show that the pathway is active here.
Class: Genetic Information Processing > Folding, sorting and degradation

[Genes]
eno (HYG82_04895): phosphopyruvate hydratase [K01689; EC 4.2.1.11]
HYG82_09555: ribonuclease R [K12573; EC 3.1.13.1]
HYG82_04830: ribonuclease J [K12574; EC 3.1.-.-]
dnaK (HYG82_05660): molecular chaperone DnaK [K04043]
HYG82_11565: TCP-1/cpn60 chaperonin family protein [K04077; EC 5.6.1.7]
HYG82_12490: TCP-1/cpn60 chaperonin family protein [K04077; EC 5.6.1.7]
HYG82_16305: thermosome subunit [K04077; EC 5.6.1.7]
